Organism: Brassica rapa
Source: MapMan bin assignment (PLAZA 5.0)

NST-TPT group (80):
BraA01t00043Z, BraA01t00307Z, BraA01t00564Z, BraA01t00624Z, BraA01t03202Z, BraA01t03751Z, BraA01t03974Z, BraA01t04262Z, BraA02t05547Z, BraA02t05770Z, BraA02t06068Z, BraA02t07992Z, BraA02t08335Z, BraA02t08940Z, BraA03t09531Z, BraA03t09607Z, BraA03t09829Z, BraA03t10290Z, BraA03t10464Z, BraA03t10737Z, BraA03t11624Z, BraA03t12074Z, BraA03t12418Z, BraA03t12862Z, BraA03t14462Z,
BraA03t15171Z, BraA03t15424Z, BraA04t15948Z, BraA04t17130Z, BraA04t17563Z, BraA04t17712Z, BraA04t18716Z, BraA05t21287Z, BraA05t22312Z, BraA05t22594Z, BraA05t22675Z, BraA06t23666Z, BraA06t24098Z, BraA06t24218Z, BraA06t24817Z, BraA06t26113Z, BraA06t26535Z, BraA06t27481Z, BraA07t28340Z, BraA07t29298Z, BraA07t29592Z, BraA07t30439Z, BraA07t31726Z, BraA07t31762Z, BraA07t31821Z,
BraA08t32522Z, BraA08t33000Z, BraA08t33783Z, BraA08t33817Z, BraA08t34142Z, BraA08t34316Z, BraA08t34807Z, BraA08t34845Z, BraA08t35198Z, BraA08t35203Z, BraA08t35493Z, BraA09t36542Z, BraA09t37503Z, BraA09t37581Z, BraA09t38787Z, BraA09t40603Z, BraA09t40965Z, BraA09t41588Z, BraA09t41787Z, BraA09t41988Z, BraA09t42011Z, BraA10t42808Z, BraA10t42848Z, BraA10t43308Z, BraA10t43781Z,
BraA10t44053Z, BraA10t44238Z, BraA10t44707Z, BraA10t45096Z, BraA10t45242Z

Nucleobase cation transporter (4):
BraA02t08370Z, BraA09t38040Z, BraA09t38041Z, BraA09t39485Z

Glutathione transporter (3):
BraA02t05503Z BraA01t01517Z BraA02t05120Z

Transporter (12):
BraA06t27102Z, BraA08t34361Z, BraA07t31371Z, BraA02t06799Z, BraA02t05108Z, BraA03t13478Z, BraA04t17223Z, BraA07t28635Z, BraA04t16527Z, BraA02t08474Z, BraA10t44644Z, BraA09t41238Z

Transporter (89):
BraA07t30524Z, BraA07t29719Z, BraA02t07429Z, BraA09t37774Z, BraA09t41895Z, BraA07t31642Z, BraA09t39411Z, BraA09t38596Z, BraA08t33983Z, BraA06t26989Z, BraA04t16971Z, BraA05t19817Z, BraA09t36531Z, BraA09t38592Z, BraA08t32659Z, BraA09t35995Z, BraA02t08690Z, BraA06t25208Z, BraA09t37681Z, BraA02t07431Z, BraA09t35773Z, BraA03t11526Z, BraA09t42227Z, BraA04t16975Z, BraA02t08578Z,
BraA10t42362Z, BraA07t29718Z, BraA01t04624Z, BraA03t15041Z, BraA08t32639Z, BraA09t42228Z, BraA08t33416Z, BraA02t08576Z, BraA03t15036Z, BraA06t26887Z, BraA04t18337Z, BraA09t36056Z, BraA08t33882Z, BraSC36t46083Z, BraA03t11308Z, BraA10t44219Z, BraA06t26088Z, BraA05t19652Z, BraA07t29721Z, BraA04t18582Z, BraA04t16094Z, BraA07t29232Z, BraA10t44931Z, BraA03t13214Z, BraA02t08138Z,
BraA07t30748Z, BraA02t07036Z, BraA03t14097Z, BraA01t00718Z, BraA03t12337Z, BraA07t29482Z, BraA09t37773Z, BraA04t17206Z, BraA06t23820Z, BraA04t18338Z, BraA06t26988Z, BraA03t15042Z, BraA09t40402Z, BraA02t05182Z, BraA06t24884Z, BraA04t16972Z, BraA07t28134Z, BraA09t37405Z, BraA07t29963Z, BraA07t29027Z, BraA01t01882Z, BraA01t01061Z, BraA02t07432Z, BraA08t33250Z, BraA04t17208Z,
BraA02t06701Z, BraA07t31237Z, BraA01t03692Z, BraA09t39412Z, BraA04t18466Z, BraA05t19193Z, BraA06t27375Z, BraA04t16974Z, BraA02t06547Z, BraA01t02441Z, BraA04t17207Z, BraA10t44525Z, BraA03t12335Z, BraA06t23629Z

Organic cation transporter (24):
BraA01t00963Z, BraA01t00964Z, BraA01t02231Z, BraA01t02942Z, BraA03t14196Z, BraA04t17458Z, BraA05t20126Z, BraA06t23868Z, BraA06t24698Z, BraA06t24700Z, BraA07t28929Z, BraA08t33342Z, BraA08t33344Z, BraA08t33345Z, BraA08t33346Z, BraA08t34525Z, BraA08t34526Z, BraA08t34904Z, BraA09t38564Z, BraA09t39065Z, BraA09t39072Z, BraA09t39296Z, BraA09t41039Z, BraSC36t46062Z

Transporter (6):
BraA01t04399Z, BraA03t12686Z, BraA07t30106Z, BraA05t22838Z, BraA04t15950Z, BraA08t33792Z

MapMan bin: Solute transport > carrier-mediated transport > DMT superfamily
Identifier: 24.2.1
Parent bin: Solute transport > carrier-mediated transport
Child terms with annotated genes: Solute transport > carrier-mediated transport > DMT superfamily > NST-TPT group (80); Solute transport > carrier-mediated transport > DMT superfamily > nucleobase cation transporter (UPS) (4); Solute transport > carrier-mediated transport > DMT superfamily > glutathione transporter (CLT) (3); Solute transport > carrier-mediated transport > DMT superfamily > solute transporter (NIPA) (12); Solute transport > carrier-mediated transport > DMT superfamily > solute transporter (UmamiT) (89); Solute transport > carrier-mediated transport > DMT superfamily > organic cation transporter (PUP) (24); Solute transport > carrier-mediated transport > DMT superfamily > solute transporter (TPPT) (6)
